Organism: Oryza glaberrima
Source: PlantRegMap (part 4 of 11)

Genes with the motif in their promoter, continued:
ORGLA01G0067500, ORGLA01G0068000, ORGLA01G0068400, ORGLA01G0068800, ORGLA01G0068900, ORGLA01G0069400, ORGLA01G0069500, ORGLA01G0069600, ORGLA01G0069700, ORGLA01G0069800, ORGLA01G0069900, ORGLA01G0070100, ORGLA01G0070200, ORGLA01G0070300, ORGLA01G0070400, ORGLA01G0071200, ORGLA01G0071300, ORGLA01G0071500, ORGLA01G0071600, ORGLA01G0071700, ORGLA01G0071800, ORGLA01G0072300, ORGLA01G0072400, ORGLA01G0072500, ORGLA01G0072600,
ORGLA01G0072800, ORGLA01G0073300, ORGLA01G0073600, ORGLA01G0073800, ORGLA01G0073900, ORGLA01G0074000, ORGLA01G0074100, ORGLA01G0074200, ORGLA01G0074300, ORGLA01G0074600, ORGLA01G0074700, ORGLA01G0074900, ORGLA01G0075200, ORGLA01G0075300, ORGLA01G0075400, ORGLA01G0075700, ORGLA01G0076300, ORGLA01G0076700, ORGLA01G0076800, ORGLA01G0076900, ORGLA01G0077600, ORGLA01G0077800, ORGLA01G0077900, ORGLA01G0078000, ORGLA01G0078600,
ORGLA01G0078700, ORGLA01G0078800, ORGLA01G0078900, ORGLA01G0079100, ORGLA01G0079300, ORGLA01G0079400, ORGLA01G0079500, ORGLA01G0080200, ORGLA01G0080400, ORGLA01G0080500, ORGLA01G0080800, ORGLA01G0080900, ORGLA01G0081200, ORGLA01G0081300, ORGLA01G0081500, ORGLA01G0081700, ORGLA01G0081900, ORGLA01G0082000, ORGLA01G0082600, ORGLA01G0082800, ORGLA01G0083000, ORGLA01G0083600, ORGLA01G0083700, ORGLA01G0083800, ORGLA01G0084100,
ORGLA01G0084300, ORGLA01G0085100, ORGLA01G0085600, ORGLA01G0085700, ORGLA01G0086000, ORGLA01G0086100, ORGLA01G0086200, ORGLA01G0086300, ORGLA01G0086800, ORGLA01G0087000, ORGLA01G0087100, ORGLA01G0087300, ORGLA01G0087400, ORGLA01G0087500, ORGLA01G0087800, ORGLA01G0088100, ORGLA01G0088500, ORGLA01G0088700, ORGLA01G0088800, ORGLA01G0088900, ORGLA01G0089000, ORGLA01G0089600, ORGLA01G0089700, ORGLA01G0089900, ORGLA01G0090000,
ORGLA01G0090100, ORGLA01G0090300, ORGLA01G0090500, ORGLA01G0090600, ORGLA01G0090800, ORGLA01G0091300, ORGLA01G0091800, ORGLA01G0092000, ORGLA01G0092100, ORGLA01G0092500, ORGLA01G0092700, ORGLA01G0092800, ORGLA01G0092900, ORGLA01G0093000, ORGLA01G0093100, ORGLA01G0093300, ORGLA01G0093600, ORGLA01G0093800, ORGLA01G0094200, ORGLA01G0094300, ORGLA01G0094400, ORGLA01G0094700, ORGLA01G0094800, ORGLA01G0095200, ORGLA01G0095900,
ORGLA01G0096000, ORGLA01G0096100, ORGLA01G0096200, ORGLA01G0096300, ORGLA01G0096400, ORGLA01G0096600, ORGLA01G0096800, ORGLA01G0097000, ORGLA01G0097600, ORGLA01G0097800, ORGLA01G0098200, ORGLA01G0098700, ORGLA01G0098900, ORGLA01G0099200, ORGLA01G0099300, ORGLA01G0099400, ORGLA01G0099900, ORGLA01G0100000, ORGLA01G0100200, ORGLA01G0100300, ORGLA01G0100500, ORGLA01G0100600, ORGLA01G0100800, ORGLA01G0100900, ORGLA01G0101000,
ORGLA01G0101500, ORGLA01G0101900, ORGLA01G0102000, ORGLA01G0102100, ORGLA01G0102400, ORGLA01G0102800, ORGLA01G0102900, ORGLA01G0103900, ORGLA01G0104600, ORGLA01G0104900, ORGLA01G0105000, ORGLA01G0105100, ORGLA01G0105600, ORGLA01G0105700, ORGLA01G0106100, ORGLA01G0106200, ORGLA01G0106300, ORGLA01G0106900, ORGLA01G0107000, ORGLA01G0108200, ORGLA01G0108300, ORGLA01G0108500, ORGLA01G0109200, ORGLA01G0109600, ORGLA01G0109800,
ORGLA01G0109900, ORGLA01G0110000, ORGLA01G0111000, ORGLA01G0111300, ORGLA01G0111700, ORGLA01G0111800, ORGLA01G0111900, ORGLA01G0112000, ORGLA01G0112500, ORGLA01G0112700, ORGLA01G0113200, ORGLA01G0113300, ORGLA01G0113700, ORGLA01G0114500, ORGLA01G0114600, ORGLA01G0114900, ORGLA01G0115000, ORGLA01G0115100, ORGLA01G0115300, ORGLA01G0115800, ORGLA01G0115900, ORGLA01G0116100, ORGLA01G0116200, ORGLA01G0116500, ORGLA01G0116700,
ORGLA01G0116800, ORGLA01G0117300, ORGLA01G0117700, ORGLA01G0117900, ORGLA01G0118200, ORGLA01G0118700, ORGLA01G0120200, ORGLA01G0120500, ORGLA01G0120900, ORGLA01G0121100, ORGLA01G0121500, ORGLA01G0121800, ORGLA01G0122000, ORGLA01G0122300, ORGLA01G0123200, ORGLA01G0123300, ORGLA01G0123500, ORGLA01G0124000, ORGLA01G0124200, ORGLA01G0124400, ORGLA01G0124500, ORGLA01G0125400, ORGLA01G0125500, ORGLA01G0125600, ORGLA01G0125700,
ORGLA01G0126000, ORGLA01G0126100, ORGLA01G0126400, ORGLA01G0126500, ORGLA01G0126600, ORGLA01G0126700, ORGLA01G0127100, ORGLA01G0127300, ORGLA01G0127500, ORGLA01G0127600, ORGLA01G0129400, ORGLA01G0130000, ORGLA01G0130800, ORGLA01G0131000, ORGLA01G0131200, ORGLA01G0131300, ORGLA01G0132500, ORGLA01G0132900, ORGLA01G0133500, ORGLA01G0133700, ORGLA01G0133800, ORGLA01G0133900, ORGLA01G0134000, ORGLA01G0134900, ORGLA01G0135800,
ORGLA01G0136200, ORGLA01G0136900, ORGLA01G0137500, ORGLA01G0137800, ORGLA01G0138400, ORGLA01G0138800, ORGLA01G0139200, ORGLA01G0139700, ORGLA01G0140000, ORGLA01G0140200, ORGLA01G0140500, ORGLA01G0141000, ORGLA01G0141400, ORGLA01G0142300, ORGLA01G0142500, ORGLA01G0143000, ORGLA01G0143100, ORGLA01G0143700, ORGLA01G0144000, ORGLA01G0144100, ORGLA01G0144300, ORGLA01G0144400, ORGLA01G0144800, ORGLA01G0145100, ORGLA01G0145900,
ORGLA01G0146300, ORGLA01G0146600, ORGLA01G0148000, ORGLA01G0148100, ORGLA01G0148300, ORGLA01G0148600, ORGLA01G0148700, ORGLA01G0148800, ORGLA01G0149000, ORGLA01G0149100, ORGLA01G0149300, ORGLA01G0149500, ORGLA01G0149600, ORGLA01G0149800, ORGLA01G0150100, ORGLA01G0150300, ORGLA01G0150600, ORGLA01G0150700, ORGLA01G0151500, ORGLA01G0151900, ORGLA01G0152300, ORGLA01G0152800, ORGLA01G0153000, ORGLA01G0153400, ORGLA01G0153500,
ORGLA01G0153600, ORGLA01G0153700, ORGLA01G0153800, ORGLA01G0154000, ORGLA01G0154200, ORGLA01G0154800, ORGLA01G0154900, ORGLA01G0155000, ORGLA01G0155100, ORGLA01G0155300, ORGLA01G0155600, ORGLA01G0155800, ORGLA01G0156200, ORGLA01G0156300, ORGLA01G0156400, ORGLA01G0156500, ORGLA01G0156600, ORGLA01G0157400, ORGLA01G0157600, ORGLA01G0157700, ORGLA01G0157900, ORGLA01G0158000, ORGLA01G0158200, ORGLA01G0158800, ORGLA01G0159000,
ORGLA01G0159400, ORGLA01G0159500, ORGLA01G0159900, ORGLA01G0160000, ORGLA01G0160100, ORGLA01G0160300, ORGLA01G0160400, ORGLA01G0160500, ORGLA01G0160600, ORGLA01G0160700, ORGLA01G0160800, ORGLA01G0161000, ORGLA01G0161100, ORGLA01G0161300, ORGLA01G0161900, ORGLA01G0162000, ORGLA01G0162100, ORGLA01G0162600, ORGLA01G0162700, ORGLA01G0163000, ORGLA01G0163100, ORGLA01G0163400, ORGLA01G0163600, ORGLA01G0163800, ORGLA01G0163900,
ORGLA01G0164000, ORGLA01G0164300, ORGLA01G0164400, ORGLA01G0164500, ORGLA01G0165600, ORGLA01G0165700, ORGLA01G0165800, ORGLA01G0166300, ORGLA01G0166700, ORGLA01G0166900, ORGLA01G0167100, ORGLA01G0167300, ORGLA01G0167700, ORGLA01G0167800, ORGLA01G0167900, ORGLA01G0168000, ORGLA01G0168100, ORGLA01G0168300, ORGLA01G0168400, ORGLA01G0168800, ORGLA01G0169100, ORGLA01G0169400, ORGLA01G0169500, ORGLA01G0169600, ORGLA01G0170000,
ORGLA01G0170300, ORGLA01G0170700, ORGLA01G0171000, ORGLA01G0171100, ORGLA01G0171400, ORGLA01G0171700, ORGLA01G0171900, ORGLA01G0173200, ORGLA01G0173400, ORGLA01G0173800, ORGLA01G0174500, ORGLA01G0174900, ORGLA01G0175000, ORGLA01G0175200, ORGLA01G0175300, ORGLA01G0175900, ORGLA01G0176100, ORGLA01G0176200, ORGLA01G0176400, ORGLA01G0176800, ORGLA01G0177000, ORGLA01G0177100, ORGLA01G0177200, ORGLA01G0177400, ORGLA01G0177700,
ORGLA01G0178200, ORGLA01G0178400, ORGLA01G0178600, ORGLA01G0178900, ORGLA01G0179000, ORGLA01G0179100, ORGLA01G0179400, ORGLA01G0179500, ORGLA01G0179600, ORGLA01G0179700, ORGLA01G0179800, ORGLA01G0180000, ORGLA01G0180300, ORGLA01G0180600, ORGLA01G0180800, ORGLA01G0181000, ORGLA01G0181400, ORGLA01G0181500, ORGLA01G0181600, ORGLA01G0181800, ORGLA01G0181900, ORGLA01G0182100, ORGLA01G0182300, ORGLA01G0182500, ORGLA01G0182600,
ORGLA01G0182800, ORGLA01G0182900, ORGLA01G0183000, ORGLA01G0183100, ORGLA01G0183500, ORGLA01G0183700, ORGLA01G0183900, ORGLA01G0184200, ORGLA01G0184400, ORGLA01G0184500, ORGLA01G0184600, ORGLA01G0185100, ORGLA01G0185800, ORGLA01G0185900, ORGLA01G0186000, ORGLA01G0186500, ORGLA01G0186700, ORGLA01G0186800, ORGLA01G0187000, ORGLA01G0187100, ORGLA01G0187300, ORGLA01G0187600, ORGLA01G0187900, ORGLA01G0188400, ORGLA01G0188600,
ORGLA01G0189300, ORGLA01G0189900, ORGLA01G0190200, ORGLA01G0190400, ORGLA01G0190600, ORGLA01G0191300, ORGLA01G0191400, ORGLA01G0192100, ORGLA01G0192300, ORGLA01G0192400, ORGLA01G0192800, ORGLA01G0192900, ORGLA01G0193000, ORGLA01G0193200, ORGLA01G0194000, ORGLA01G0194100, ORGLA01G0194300, ORGLA01G0194400, ORGLA01G0194700, ORGLA01G0195000, ORGLA01G0196100, ORGLA01G0196800, ORGLA01G0197200, ORGLA01G0198600, ORGLA01G0198900,
ORGLA01G0199400, ORGLA01G0199700, ORGLA01G0199800, ORGLA01G0200000, ORGLA01G0200100, ORGLA01G0200900, ORGLA01G0201600, ORGLA01G0201800, ORGLA01G0202500, ORGLA01G0202900, ORGLA01G0203000, ORGLA01G0203600, ORGLA01G0203700, ORGLA01G0204000, ORGLA01G0204300, ORGLA01G0204900, ORGLA01G0205400, ORGLA01G0205900, ORGLA01G0206300, ORGLA01G0206700, ORGLA01G0207200, ORGLA01G0207300, ORGLA01G0207400, ORGLA01G0207600, ORGLA01G0207700,
ORGLA01G0207900, ORGLA01G0208000, ORGLA01G0208600, ORGLA01G0208800, ORGLA01G0208900, ORGLA01G0209000, ORGLA01G0209100, ORGLA01G0209500, ORGLA01G0209700, ORGLA01G0209800, ORGLA01G0210300, ORGLA01G0210500, ORGLA01G0210600, ORGLA01G0210800, ORGLA01G0211000, ORGLA01G0211200, ORGLA01G0211500, ORGLA01G0212000, ORGLA01G0213000, ORGLA01G0213300, ORGLA01G0213600, ORGLA01G0214000, ORGLA01G0214300, ORGLA01G0214600, ORGLA01G0214700,
ORGLA01G0215000, ORGLA01G0215100, ORGLA01G0215600, ORGLA01G0216600, ORGLA01G0217400, ORGLA01G0217500, ORGLA01G0217800, ORGLA01G0218100, ORGLA01G0218500, ORGLA01G0218600, ORGLA01G0218700, ORGLA01G0219000, ORGLA01G0219100, ORGLA01G0219200, ORGLA01G0220000, ORGLA01G0220200, ORGLA01G0220300, ORGLA01G0220400, ORGLA01G0220800, ORGLA01G0221000, ORGLA01G0221300, ORGLA01G0221600, ORGLA01G0221800, ORGLA01G0222400, ORGLA01G0222600,
ORGLA01G0222900, ORGLA01G0223700, ORGLA01G0223800, ORGLA01G0224200, ORGLA01G0224700, ORGLA01G0224800, ORGLA01G0225100, ORGLA01G0225300, ORGLA01G0225700, ORGLA01G0225800, ORGLA01G0226100, ORGLA01G0226300, ORGLA01G0226400, ORGLA01G0226600, ORGLA01G0226700, ORGLA01G0227100, ORGLA01G0228200, ORGLA01G0230100, ORGLA01G0230300, ORGLA01G0230400, ORGLA01G0230700, ORGLA01G0231100, ORGLA01G0232000, ORGLA01G0232200, ORGLA01G0232600,
ORGLA01G0232700, ORGLA01G0233000, ORGLA01G0233500, ORGLA01G0233800, ORGLA01G0233900, ORGLA01G0234300, ORGLA01G0234500, ORGLA01G0234700, ORGLA01G0235100, ORGLA01G0235700, ORGLA01G0235900, ORGLA01G0236900, ORGLA01G0237100, ORGLA01G0237200, ORGLA01G0237700, ORGLA01G0237900, ORGLA01G0238000, ORGLA01G0238400, ORGLA01G0238700, ORGLA01G0239300, ORGLA01G0239700, ORGLA01G0239800, ORGLA01G0240800, ORGLA01G0240900, ORGLA01G0241300,
ORGLA01G0242000, ORGLA01G0242400, ORGLA01G0243100, ORGLA01G0243700, ORGLA01G0243900, ORGLA01G0244000, ORGLA01G0244300, ORGLA01G0244600, ORGLA01G0244700, ORGLA01G0244800, ORGLA01G0244900, ORGLA01G0245200, ORGLA01G0245300, ORGLA01G0245400, ORGLA01G0245500, ORGLA01G0245600, ORGLA01G0245900, ORGLA01G0246000, ORGLA01G0246200, ORGLA01G0246400, ORGLA01G0247000, ORGLA01G0247100, ORGLA01G0247300, ORGLA01G0247500, ORGLA01G0247900,
ORGLA01G0248100, ORGLA01G0248900, ORGLA01G0249000, ORGLA01G0249100, ORGLA01G0249300, ORGLA01G0249600, ORGLA01G0250300, ORGLA01G0250900, ORGLA01G0251000, ORGLA01G0251400, ORGLA01G0251500, ORGLA01G0253100, ORGLA01G0253200, ORGLA01G0253300, ORGLA01G0253800, ORGLA01G0254000, ORGLA01G0255100, ORGLA01G0255500, ORGLA01G0256200, ORGLA01G0256400, ORGLA01G0257000, ORGLA01G0258100, ORGLA01G0258500, ORGLA01G0259000, ORGLA01G0259100,
ORGLA01G0259200, ORGLA01G0259300, ORGLA01G0259400, ORGLA01G0259900, ORGLA01G0260100, ORGLA01G0260200, ORGLA01G0260300, ORGLA01G0260600, ORGLA01G0260700, ORGLA01G0260800, ORGLA01G0261000, ORGLA01G0261100, ORGLA01G0261300, ORGLA01G0262000, ORGLA01G0262100, ORGLA01G0262200, ORGLA01G0262300, ORGLA01G0262500, ORGLA01G0262600, ORGLA01G0262700, ORGLA01G0262800, ORGLA01G0263000, ORGLA01G0263600, ORGLA01G0263900, ORGLA01G0264400,
ORGLA01G0264600, ORGLA01G0264900, ORGLA01G0265000, ORGLA01G0265100, ORGLA01G0265800, ORGLA01G0266400, ORGLA01G0266500, ORGLA01G0266900, ORGLA01G0267000, ORGLA01G0267100, ORGLA01G0267300, ORGLA01G0267700, ORGLA01G0267800, ORGLA01G0268100, ORGLA01G0268400, ORGLA01G0269500, ORGLA01G0269800, ORGLA01G0269900, ORGLA01G0270100, ORGLA01G0270400, ORGLA01G0270500, ORGLA01G0270600, ORGLA01G0271300, ORGLA01G0271700, ORGLA01G0272500,
ORGLA01G0273000, ORGLA01G0273400, ORGLA01G0273500, ORGLA01G0273600, ORGLA01G0273700, ORGLA01G0273800, ORGLA01G0274300, ORGLA01G0274900, ORGLA01G0275400, ORGLA01G0275500, ORGLA01G0275700, ORGLA01G0276000, ORGLA01G0276400, ORGLA01G0276500, ORGLA01G0277700, ORGLA01G0277800, ORGLA01G0277900, ORGLA01G0278000, ORGLA01G0278100, ORGLA01G0278500, ORGLA01G0278800, ORGLA01G0278900, ORGLA01G0279200, ORGLA01G0279600, ORGLA01G0280000,
ORGLA01G0280600, ORGLA01G0281000, ORGLA01G0281200, ORGLA01G0281300, ORGLA01G0281400, ORGLA01G0281900, ORGLA01G0282100, ORGLA01G0282300, ORGLA01G0282400, ORGLA01G0282500, ORGLA01G0282600, ORGLA01G0282700, ORGLA01G0282900, ORGLA01G0283200, ORGLA01G0283500, ORGLA01G0283800, ORGLA01G0284000, ORGLA01G0284100, ORGLA01G0284600, ORGLA01G0284700, ORGLA01G0284900, ORGLA01G0285800, ORGLA01G0285900, ORGLA01G0286000, ORGLA01G0286800,
ORGLA01G0286900, ORGLA01G0287500, ORGLA01G0287900, ORGLA01G0288000, ORGLA01G0288200, ORGLA01G0288300, ORGLA01G0288400, ORGLA01G0288900, ORGLA01G0289000, ORGLA01G0289500, ORGLA01G0289600, ORGLA01G0290100, ORGLA01G0290200, ORGLA01G0290300, ORGLA01G0291300, ORGLA01G0292000, ORGLA01G0292200, ORGLA01G0292300, ORGLA01G0292400, ORGLA01G0292500, ORGLA01G0293000, ORGLA01G0293200, ORGLA01G0293400, ORGLA01G0293800, ORGLA01G0293900,
ORGLA01G0294000, ORGLA01G0294100, ORGLA01G0295200, ORGLA01G0295300, ORGLA01G0295800, ORGLA01G0295900, ORGLA01G0296100, ORGLA01G0296200, ORGLA01G0296400, ORGLA01G0297300, ORGLA01G0297400, ORGLA01G0297600, ORGLA01G0297800, ORGLA01G0297900, ORGLA01G0298000, ORGLA01G0298100, ORGLA01G0298300, ORGLA01G0298700, ORGLA01G0299200, ORGLA01G0299300, ORGLA01G0299400, ORGLA01G0299800, ORGLA01G0299900, ORGLA01G0300000, ORGLA01G0300700,
ORGLA01G0300800, ORGLA01G0300900, ORGLA01G0302100, ORGLA01G0302200, ORGLA01G0302300, ORGLA01G0302700, ORGLA01G0302900, ORGLA01G0303300, ORGLA01G0303500, ORGLA01G0303700, ORGLA01G0303800, ORGLA01G0304100, ORGLA01G0304200, ORGLA01G0304600, ORGLA01G0304900, ORGLA01G0305500, ORGLA01G0305600, ORGLA01G0305800, ORGLA01G0305900, ORGLA01G0306400, ORGLA01G0306500, ORGLA01G0306800, ORGLA01G0307000, ORGLA01G0307200, ORGLA01G0307900,
ORGLA01G0308500, ORGLA01G0308600, ORGLA01G0308700, ORGLA01G0308800, ORGLA01G0308900, ORGLA01G0309900, ORGLA01G0310000, ORGLA01G0310100, ORGLA01G0310600, ORGLA01G0310800, ORGLA01G0310900, ORGLA01G0311000, ORGLA01G0311100, ORGLA01G0311200, ORGLA01G0311800, ORGLA01G0311900, ORGLA01G0312100, ORGLA01G0312200, ORGLA01G0313100, ORGLA01G0313400, ORGLA01G0313500, ORGLA01G0313600, ORGLA01G0313800, ORGLA01G0314400, ORGLA01G0314500,
ORGLA01G0314800, ORGLA01G0316500, ORGLA01G0316900, ORGLA01G0317200, ORGLA01G0317500, ORGLA01G0317600, ORGLA01G0317800, ORGLA01G0318300, ORGLA01G0318400, ORGLA01G0318800, ORGLA01G0319100, ORGLA01G0319400, ORGLA01G0319600, ORGLA01G0319800, ORGLA01G0319900, ORGLA01G0320100, ORGLA01G0320500, ORGLA01G0320600, ORGLA01G0321000, ORGLA01G0321500, ORGLA01G0321600, ORGLA01G0321800, ORGLA01G0321900, ORGLA01G0322000, ORGLA01G0322100,
ORGLA01G0322300, ORGLA01G0322700, ORGLA01G0323100, ORGLA01G0323700, ORGLA01G0323800, ORGLA01G0323900, ORGLA01G0324000, ORGLA01G0324100, ORGLA01G0324300, ORGLA01G0324800, ORGLA01G0324900, ORGLA01G0325000, ORGLA01G0325100, ORGLA01G0325400, ORGLA01G0325700, ORGLA01G0325900, ORGLA01G0326300, ORGLA01G0327200, ORGLA01G0327800, ORGLA01G0327900, ORGLA01G0328000, ORGLA01G0328200, ORGLA01G0328300, ORGLA01G0328400, ORGLA01G0328500,
ORGLA01G0328900, ORGLA01G0329100, ORGLA01G0329500, ORGLA01G0329700, ORGLA01G0330100, ORGLA01G0330600, ORGLA01G0330700, ORGLA01G0331100, ORGLA01G0331600, ORGLA01G0332000, ORGLA01G0332500, ORGLA01G0332600, ORGLA01G0332800, ORGLA01G0333200, ORGLA01G0333400, ORGLA01G0333600, ORGLA01G0333700, ORGLA01G0333800, ORGLA01G0334000, ORGLA01G0334200, ORGLA01G0334300, ORGLA01G0334400, ORGLA01G0334700, ORGLA01G0334800, ORGLA01G0334900,
ORGLA01G0335300, ORGLA01G0335500, ORGLA01G0336000, ORGLA01G0336300, ORGLA01G0336400, ORGLA01G0337000, ORGLA01G0337200, ORGLA01G0337500, ORGLA01G0337900, ORGLA01G0338100, ORGLA01G0338200, ORGLA01G0338300, ORGLA01G0338600, ORGLA01G0338700, ORGLA01G0339000, ORGLA01G0339300, ORGLA01G0340500, ORGLA01G0340600, ORGLA01G0341700, ORGLA01G0341800, ORGLA01G0341900, ORGLA01G0342700, ORGLA01G0343100, ORGLA01G0343300, ORGLA01G0343600,
ORGLA01G0343700, ORGLA01G0343800, ORGLA01G0344100, ORGLA01G0344200, ORGLA01G0344300, ORGLA01G0344700, ORGLA01G0345100, ORGLA01G0345200, ORGLA01G0345800, ORGLA01G0345900, ORGLA01G0346000, ORGLA01G0346100, ORGLA01G0346200, ORGLA01G0346300, ORGLA01G0346600, ORGLA01G0346800, ORGLA01G0347000, ORGLA01G0347100, ORGLA01G0347200, ORGLA01G0347400, ORGLA01G0347700, ORGLA01G0348000, ORGLA01G0348300, ORGLA01G0348400, ORGLA01G0348500,
ORGLA01G0348700, ORGLA01G0348900, ORGLA01G0349900, ORGLA01G0350200, ORGLA01G0350300, ORGLA01G0350600, ORGLA01G0351600, ORGLA01G0351800, ORGLA01G0352000, ORGLA01G0352200, ORGLA01G0352400, ORGLA01G0353000, ORGLA01G0353200, ORGLA01G0353300, ORGLA01G0353400, ORGLA01G0353500, ORGLA01G0353600, ORGLA01G0353800, ORGLA01G0353900, ORGLA01G0354000, ORGLA01G0354400, ORGLA01G0354500, ORGLA01G0354600, ORGLA01G0354700, ORGLA01G0355200,
ORGLA01G0355300, ORGLA01G0355800, ORGLA01G0355900, ORGLA01G0356200, ORGLA01G0356300, ORGLA01G0356600, ORGLA01G0356700, ORGLA01G0357200, ORGLA01G0357500, ORGLA01G0357600, ORGLA01G0357800, ORGLA01G0358100, ORGLA01G0358400, ORGLA01G0358800, ORGLA01G0358900, ORGLA01G0359000, ORGLA01G0359100, ORGLA01G0359300, ORGLA01G0359500, ORGLA01G0359800, ORGLA01G0359900, ORGLA01G0360200, ORGLA01G0360300, ORGLA01G0360700, ORGLA01G0360800,
ORGLA01G0360900, ORGLA01G0361000, ORGLA01G0361100, ORGLA01G0361200, ORGLA01G0361400, ORGLA01G0361600, ORGLA01G0361700, ORGLA01G0361900, ORGLA01G0362100, ORGLA01G0362400, ORGLA01G0363300, ORGLA01G0363500, ORGLA01G0363600, ORGLA01G0363700, ORGLA01G0364200, ORGLA01G0364300, ORGLA01G0364600, ORGLA01G0364700, ORGLA01G0364900, ORGLA01G0365700, ORGLA01G0365800, ORGLA01G0366100, ORGLA01G0366500, ORGLA01G0366600, ORGLA01G0366800,
ORGLA01G0367000, ORGLA01G0367300, ORGLA01G0367500, ORGLA01G0367600, ORGLA01G0367800, ORGLA01G0367900, ORGLA01G0368000, ORGLA01G0368100, ORGLA01G0368600, ORGLA01G0368700, ORGLA01G0368900, ORGLA01G0369000, ORGLA01G0369300, ORGLA01G0369500, ORGLA01G0369600, ORGLA01G0370100, ORGLA01G0371100, ORGLA01G0371300, ORGLA01G0371900, ORGLA01G0372600, ORGLA01G0373400, ORGLA01G0373800, ORGLA01G0374100, ORGLA01G0374600, ORGLA01G0375600,
ORGLA01G0376000, ORGLA01G0376400, ORGLA01G0376800, ORGLA01G0377000, ORGLA01G0377200, ORGLA01G0377400, ORGLA01G0378200, ORGLA01G0378400, ORGLA01G0378500, ORGLA01G0378700, ORGLA01G0379400, ORGLA01G0379500, ORGLA01G0379600, ORGLA01G0379700, ORGLA01G0379800, ORGLA01G0379900, ORGLA01G0380000, ORGLA01G0380100, ORGLA01G0380300, ORGLA01G0380500, ORGLA01G0380900, ORGLA01G0381000, ORGLA01G0381700, ORGLA01G0382100, ORGLA01G0382200,
ORGLA01G0382300, ORGLA01G0382600, ORGLA01G0382700, ORGLA01G0382900, ORGLA01G0383100, ORGLA01G0383400, ORGLA01G0383700, ORGLA01G0383800, ORGLA01G0384300, ORGLA01G0384400, ORGLA01G0384800, ORGLA01G0384900, ORGLA01G0385000, ORGLA01G0385100, ORGLA01G0385300, ORGLA01G0385400, ORGLA01G0385500, ORGLA01G0385700, ORGLA01G0386000, ORGLA01G0386200, ORGLA01G0386300, ORGLA01G0386800, ORGLA01G0387000, ORGLA01G0387300, ORGLA01G0387800,
ORGLA01G0387900, ORGLA01G0388100, ORGLA01G0388300, ORGLA01G0388400, ORGLA01G0388600, ORGLA01G0388700, ORGLA01G0388800, ORGLA01G0389300, ORGLA01G0389400, ORGLA01G0389700, ORGLA01G0389800, ORGLA01G0390200, ORGLA01G0390400, ORGLA01G0390700, ORGLA01G0391100, ORGLA01G0391400, ORGLA01G0391900, ORGLA01G0392000, ORGLA01G0392100, ORGLA01G0392200, ORGLA01G0392400, ORGLA01G0392700, ORGLA01G0392800, ORGLA01G0393200, ORGLA01G0393300,
ORGLA01G0393400, ORGLA01G0393700, ORGLA01G0394000, ORGLA01G0394100, ORGLA01G0394400, ORGLA01G0395200, ORGLA01G0395400, ORGLA01G0395500, ORGLA01G0395700, ORGLA01G0395800, ORGLA01G0396200, ORGLA01G0396500, ORGLA01G0396600, ORGLA01G0396700, ORGLA01G0397100, ORGLA01G0397400, ORGLA01G0397700, ORGLA01G0397900, ORGLA01G0398500, ORGLA01G0398800, ORGLA01G0398900, ORGLA01G0399000, ORGLA01G0399200, ORGLA01G0399700, ORGLA01G0399900,
ORGLA01G0400000, ORGLA01G0400400, ORGLA01G0400700, ORGLA01G0401000, ORGLA01G0401100, ORGLA01G0401200, ORGLA01G0401400, ORGLA01G0401500, ORGLA01G0401600, ORGLA01G0401700, ORGLA01G0401800, ORGLA01G0402100, ORGLA01G0402700, ORGLA01G0402800, ORGLA01G0402900, ORGLA01G0403200, ORGLA01G0403900, ORGLA01G0404000, ORGLA01G0404200, ORGLA01G0405000, ORGLA01G0405200, ORGLA01G0405600, ORGLA01G0406000, ORGLA01G0406300, ORGLA01G0406500,
ORGLA01G0406600, ORGLA01G0407000, ORGLA01G0407300, ORGLA01G0407400, ORGLA01G0407700, ORGLA01G0407900, ORGLA01G0408000, ORGLA01G0408900, ORGLA01G0409000, ORGLA01G0409100, ORGLA01G0409300, ORGLA01G0409500, ORGLA01G0411200, ORGLA01G0411600, ORGLA01G0411800, ORGLA01G0412300, ORGLA01G0412600, ORGLA01G0412700, ORGLA01G0412800, ORGLA02G0000300, ORGLA02G0000600, ORGLA02G0000700, ORGLA02G0000800, ORGLA02G0001000, ORGLA02G0001100,
ORGLA02G0001300, ORGLA02G0001700, ORGLA02G0001800, ORGLA02G0001900, ORGLA02G0002100, ORGLA02G0002600, ORGLA02G0002800, ORGLA02G0003100, ORGLA02G0003200, ORGLA02G0003600, ORGLA02G0003800, ORGLA02G0003900, ORGLA02G0004000, ORGLA02G0004500, ORGLA02G0004700, ORGLA02G0004900, ORGLA02G0005100, ORGLA02G0005200, ORGLA02G0005300, ORGLA02G0005600, ORGLA02G0005900, ORGLA02G0006100, ORGLA02G0006200, ORGLA02G0006300, ORGLA02G0006700,
ORGLA02G0006800, ORGLA02G0006900, ORGLA02G0007100, ORGLA02G0007200, ORGLA02G0007300, ORGLA02G0007700, ORGLA02G0008100, ORGLA02G0008300, ORGLA02G0008400, ORGLA02G0008500, ORGLA02G0009300, ORGLA02G0009600, ORGLA02G0009700, ORGLA02G0009900, ORGLA02G0010100, ORGLA02G0010400, ORGLA02G0010600, ORGLA02G0011000, ORGLA02G0011100, ORGLA02G0011200, ORGLA02G0011400, ORGLA02G0011500, ORGLA02G0011600, ORGLA02G0011700, ORGLA02G0011800,
ORGLA02G0012200, ORGLA02G0012400, ORGLA02G0012700, ORGLA02G0013000, ORGLA02G0013200, ORGLA02G0013300, ORGLA02G0013400, ORGLA02G0013500, ORGLA02G0013600, ORGLA02G0013700, ORGLA02G0013800, ORGLA02G0014100, ORGLA02G0014200, ORGLA02G0014500, ORGLA02G0014600, ORGLA02G0015000, ORGLA02G0015500, ORGLA02G0015600, ORGLA02G0015900, ORGLA02G0016000, ORGLA02G0016200, ORGLA02G0016300, ORGLA02G0016600, ORGLA02G0016800, ORGLA02G0017500,
ORGLA02G0017700, ORGLA02G0017800, ORGLA02G0017900, ORGLA02G0018200, ORGLA02G0018400, ORGLA02G0018500, ORGLA02G0018600, ORGLA02G0018700, ORGLA02G0019200, ORGLA02G0019300, ORGLA02G0019400, ORGLA02G0019700, ORGLA02G0019800, ORGLA02G0019900, ORGLA02G0020200, ORGLA02G0020300, ORGLA02G0020400, ORGLA02G0020800, ORGLA02G0020900, ORGLA02G0021000, ORGLA02G0021100, ORGLA02G0021200, ORGLA02G0021300, ORGLA02G0021400, ORGLA02G0021600,
ORGLA02G0021800, ORGLA02G0022400, ORGLA02G0022600, ORGLA02G0022700, ORGLA02G0023000, ORGLA02G0023100, ORGLA02G0023300, ORGLA02G0023400, ORGLA02G0023900, ORGLA02G0024000, ORGLA02G0024100, ORGLA02G0024400, ORGLA02G0024500, ORGLA02G0024700, ORGLA02G0024800, ORGLA02G0025100, ORGLA02G0025300, ORGLA02G0025500, ORGLA02G0026000, ORGLA02G0026100, ORGLA02G0026500, ORGLA02G0026900, ORGLA02G0027100, ORGLA02G0027300, ORGLA02G0027400,
ORGLA02G0028200, ORGLA02G0028300, ORGLA02G0028400, ORGLA02G0028600, ORGLA02G0028700, ORGLA02G0028800, ORGLA02G0028900, ORGLA02G0029000, ORGLA02G0029500, ORGLA02G0029600, ORGLA02G0029700, ORGLA02G0029900, ORGLA02G0030300, ORGLA02G0030400, ORGLA02G0030500, ORGLA02G0030800, ORGLA02G0030900, ORGLA02G0031300, ORGLA02G0031800, ORGLA02G0031900, ORGLA02G0032000, ORGLA02G0032100, ORGLA02G0032200, ORGLA02G0032300, ORGLA02G0032500,
ORGLA02G0032600, ORGLA02G0032800, ORGLA02G0032900, ORGLA02G0033000, ORGLA02G0033600, ORGLA02G0033900, ORGLA02G0034100, ORGLA02G0034200, ORGLA02G0034300, ORGLA02G0034500, ORGLA02G0035100, ORGLA02G0035300, ORGLA02G0035600, ORGLA02G0035700, ORGLA02G0036100, ORGLA02G0036300, ORGLA02G0036700, ORGLA02G0036800, ORGLA02G0036900, ORGLA02G0037000, ORGLA02G0037400, ORGLA02G0037500, ORGLA02G0037600, ORGLA02G0037700, ORGLA02G0037800,
ORGLA02G0038100, ORGLA02G0039900, ORGLA02G0040300, ORGLA02G0040700, ORGLA02G0040800, ORGLA02G0040900, ORGLA02G0041000, ORGLA02G0041100, ORGLA02G0041200, ORGLA02G0041300, ORGLA02G0041400, ORGLA02G0041500, ORGLA02G0041600, ORGLA02G0041800, ORGLA02G0042000, ORGLA02G0042200, ORGLA02G0042300, ORGLA02G0042400, ORGLA02G0042500, ORGLA02G0042600, ORGLA02G0042800, ORGLA02G0042900, ORGLA02G0043200, ORGLA02G0044000, ORGLA02G0044300,
ORGLA02G0044500, ORGLA02G0044900, ORGLA02G0045100, ORGLA02G0045400, ORGLA02G0045500, ORGLA02G0045600, ORGLA02G0045800, ORGLA02G0045900, ORGLA02G0046200, ORGLA02G0046400, ORGLA02G0046500, ORGLA02G0046700, ORGLA02G0047100, ORGLA02G0047300, ORGLA02G0047600, ORGLA02G0047800, ORGLA02G0048300, ORGLA02G0048400, ORGLA02G0048500, ORGLA02G0048900, ORGLA02G0049000, ORGLA02G0049300, ORGLA02G0049600, ORGLA02G0050000, ORGLA02G0050200,
ORGLA02G0050400, ORGLA02G0050500, ORGLA02G0051200, ORGLA02G0051300, ORGLA02G0051500, ORGLA02G0051700, ORGLA02G0052000, ORGLA02G0052200, ORGLA02G0052400, ORGLA02G0052700, ORGLA02G0052800, ORGLA02G0052900, ORGLA02G0053300, ORGLA02G0053600, ORGLA02G0053700, ORGLA02G0053800, ORGLA02G0053900, ORGLA02G0054000, ORGLA02G0054100, ORGLA02G0054200, ORGLA02G0054300, ORGLA02G0054800, ORGLA02G0054900, ORGLA02G0055000, ORGLA02G0055400

Regulon: ORGLA03G0110800 targets
